Central Metabolism in Eubacterium nodatum ATCC 33099
Subsystem of EMBL GEMs Eubacterium nodatum ATCC 33099, a genome-scale metabolic model of Eubacterium nodatum ATCC 33099. It holds 5 reactions and 7 genes.
The model file names no subsystems; reactions are grouped by the subsystem or pathway that their identifiers have in BiGG, VMH, KEGG or MetaCyc, so a group may be only a fragment of its pathway.

1. Isobutyryl-CoA mutase (IBTMr), EC 5.4.99.13
   Butanoyl-CoA ⇌ Isobutyryl-CoA  (cytosol)

2. 3-oxoacid CoA-transferase (Succinyl-CoA: acetoacetate) (OCOAT1), EC 2.8.3.5
   Acetoacetate + Succinyl-CoA → Acetoacetyl-CoA + Succinate  (cytosol)
   Genes: WP_034819105.1 or WP_034819115.1 or WP_034821654.1 or (WP_034819115.1 and WP_034819117.1) or (WP_034819117.1 and WP_034820127.1)

3. 3-oxoacid CoA-transferase (Succinyl-CoA: 4-hydroxybutanoate) (OCOAT3r)
   Gamma-hydroxybutyrate + Succinyl-CoA ⇌ Succinate + 4-Hydroxybutanoyl-CoA  (cytosol)
   Genes: WP_034819105.1 or WP_034821654.1

4. Pyruvate,phosphate dikinase. (PPDK), EC 2.7.9.1
   ATP + Phosphate + Pyruvate → AMP + H+ + Phosphoenolpyruvate + Diphosphate  (cytosol)
   Genes: WP_034819670.1

5. Vinylacetyl-CoA Delta-isomerase (VACOAI), EC 5.3.3.3
   Vinylacetyl-CoA ⇌ Crotonoyl-CoA  (cytosol)
   Genes: WP_034819107.1

Genes: WP_034819105.1, WP_034819115.1, WP_034821654.1, WP_034819117.1, WP_034820127.1, WP_034819670.1, WP_034819107.1